# RNA processing > RNA modification > pseudouridylation > dual-specificity tRNA/rRNA pseudouridine synthase (RluA)

Organism: Sorghum bicolor
Source: MapMan bin assignment (PLAZA 5.0)

Genes assigned to this bin (6):
- LOC110432012 (RNA pseudouridine synthase 5)
- LOC110435137 (RNA pseudouridine synthase 7)
- LOC8062586 (RNA pseudouridine synthase 4, mitochondrial)
- LOC8063999 (RNA pseudouridine synthase 3, mitochondrial)
- LOC8065000 (RNA pseudouridine synthase 2, chloroplastic)
- LOC8068836 (RNA pseudouridine synthase 1)

Identifier: 16.5.3.4
Parent bin: RNA processing > RNA modification > pseudouridylation
